Gut microbiome atlas model msp_0296: Glycine, serine and threonine metabolism
Organism: unclassified Roseburia (metagenomic species pangenome msp_0296)
21 reactions.
The model file names no subsystems; reactions are grouped by the subsystem or pathway that their identifiers have in BiGG, VMH, KEGG or MetaCyc, so a group may be only a fragment of its pathway.

1. ATP:L-aspartate 4-phosphotransferase, EC 2.7.2.4
   ATP + L-Aspartate + H+ <=> ADP + 4-Phospho-L-aspartate  (cytosol)

2. L-Aspartate-4-semialdehyde:NADP+ oxidoreductase (phosphorylating), EC 1.2.1.11
   NADP + Phosphate + L-Aspartate4-semialdehyde <=> NADPH + 4-Phospho-L-aspartate  (cytosol)

3. Sarcosine:oxygen oxidoreductase (demethylating), EC 1.5.3.1
   H2O + O2 + Sarcosine => H2O2 + Glycine + Formaldehyde  (cytosol)

4. Glycine:2-oxoglutarate aminotransferase, EC 2.6.1.4
   2-Oxoglutarate + Glycine <=> L-Glutamate + Glyoxalate  (cytosol)

5. 3-Phosphoserine:2-oxoglutarate aminotransferase, EC 2.6.1.52
   2-Oxoglutarate + phosphoserine <=> L-Glutamate + 3-Phosphonooxypyruvate  (cytosol)

6. L-2,4-diaminobutyrate:2-oxoglutarate 4-aminotransferase, EC 2.6.1.76
   L-Glutamate + L-Aspartate4-semialdehyde <=> 2-Oxoglutarate + L-2,4-Diaminobutyrate  (cytosol)

7. L-2,4-diaminobutanoate carboxy-lyase, EC 4.1.1.86
   H+ + L-2,4-Diaminobutyrate => CO2 + 1,3-Propanediamine  (cytosol)

8. 3-Phospho-D-glycerate:NAD+ 2-oxidoreductase, EC 1.1.1.95
   NADH + H+ + 3-Phosphonooxypyruvate => NAD + 3-Phosphoglycerate  (cytosol)

9. L-Threonine acetaldehyde-lyase, EC 4.1.2.5
   Glycine + Acetaldehyde => L-Threonine  (cytosol)

10. L-threonine ammonia-lyase, EC 4.3.1.19
   L-Threonine => NH3 + 2-Oxobutyrate  (cytosol)

11. L-Cystathionine Lysteine-lyase (deaminating), EC 4.4.1.1
   H2O + Cystathionine <=> NH3 + L-Cysteine + 2-Oxobutyrate  (cytosol)

12. 5,10-Methylenetetrahydrofolate:glycine hydroxymethyltransferase, EC 2.1.2.1
   H2O + Glycine + 5-10-Methylenetetrahydrofolate <=> L-Serine + Tetrahydrofolate  (cytosol)

13. L-serine ammonia-lyase, EC 4.2.1.13, 4.3.1.15, 4.3.1.17, 4.3.1.19
   L-Serine => NH3 + Pyruvate  (cytosol)

14. L-Serine hydro-lyase (adding indoleglycerol-phosphate), EC 4.2.1.20
   L-Serine + Indoleglycerol phosphate => H2O + L-Tryptophan + Glyceraldehyde3-phosphate  (cytosol)

15. CDPdiacylglycerol:L-serine 3-O-phosphatidyltransferase, EC 2.7.8.8
   L-Serine + CDP-diacylglycerol => CMP + H+ + ps_BS  (cytosol)

16. D-Glycerate:NADP+ 2-oxidoreductase, EC 1.1.1.26, 1.1.1.29, 1.1.1.81
   NADH + H+ + Hydroxypyruvate => NAD + Glycerate  (cytosol)

17. D-Glycerate:NADP+ 2-oxidoreductase, EC 1.1.1.79, 1.1.1.81
   NADPH + H+ + Hydroxypyruvate => NADP + Glycerate  (cytosol)

18. O-Phospho-L-homoserine phospho-lyase (adding water), EC 4.2.3.1, 4.2.99.2
   H2O + O-Phospho-L-homoserine => Phosphate + H+ + L-Threonine  (cytosol)

19. Aminoacetone:oxygen oxidoreductase(deaminating)(flavin-containing), EC 1.4.3.4, 1.4.3.6, 1.4.3.21
   H2O + O2 + Aminoacetone => NH3 + H2O2 + 2-Oxopropanal  (cytosol)

20. L-Allothreonine acetaldehyde-lyase, EC 4.1.2.5
   L-Allothreonine => Glycine + Acetaldehyde  (cytosol)

21. dihydrolipoylprotein:NAD+ oxidoreductase, EC 1.8.1.4
   NAD + Dihydrolipolprotein <=> NADH + H+ + Lipoylprotein  (cytosol)